A KEGG organism pathway
Organism: Pyricularia grisea (Eukaryotes > Fungi > Ascomycetes > Sordariomycetes)
The steps and any description are KEGG's general ones. This genome's genes are matched to them by orthology.

Reaction sequence 1
Step 1: UDP => dUDP. dUDP + Thioredoxin disulfide + H2O <=> Thioredoxin + UDP (R02018, EC 1.17.4.1). Catalysed by ribonucleoside-diphosphate reductase subunit M1: PgNI_06089; ribonucleoside-diphosphate reductase subunit M2: PgNI_09819.
Step 2: dUDP <=> dUTP. ATP + dUDP <=> ADP + dUTP (R02331, EC 2.7.4.6). Catalysed by nucleoside-diphosphate kinase: PgNI_02800.
Step 3: dUTP => dUMP. dUTP + H2O <=> dUMP + Diphosphate (R02100, EC 3.6.1.23). Catalysed by dUTP diphosphatase: PgNI_08827.
Step 4: dUMP => dTMP. dUMP + 5,10-Methylenetetrahydrofolate <=> Dihydrofolate + dTMP (R02101, EC 2.1.1.45). Catalysed by thymidylate synthase: PgNI_04879.
Step 5: dTMP => dTDP. ATP + dTMP <=> ADP + dTDP (R02094, EC 2.7.4.9). Catalysed by dTMP kinase: PgNI_01496.
Step 6: dTDP <=> dTTP. ATP + dTDP <=> ADP + dTTP (R02093, EC 2.7.4.6). Catalysed by nucleoside-diphosphate kinase: PgNI_02800.

Reaction sequence 2
Step 1: UMP <=> UDP. ATP + UMP <=> ADP + UDP (R00158, EC 2.7.4.14). Catalysed by UMP-CMP kinase: PgNI_03905.
Step 2: UDP <=> UTP. ATP + UDP <=> ADP + UTP (R00156, EC 2.7.4.6). Catalysed by nucleoside-diphosphate kinase: PgNI_02800.
Step 3: UTP => CTP. ATP + UTP + Ammonia <=> ADP + Orthophosphate + CTP (R00571, EC 6.3.4.2). Catalysed by CTP synthase: PgNI_01980. Alternatively: ATP + UTP + L-Glutamine + H2O <=> ADP + Orthophosphate + CTP + L-Glutamate (R00573, EC 6.3.4.2). Catalysed by CTP synthase: PgNI_01980.
Step 4: CTP <=> CDP. ATP + CDP <=> ADP + CTP (R00570, EC 2.7.4.6). Catalysed by nucleoside-diphosphate kinase: PgNI_02800.

Reaction sequence 3
Step 1: ADP => dADP. dADP + Thioredoxin disulfide + H2O <=> Thioredoxin + ADP (R02017, EC 1.17.4.1). Catalysed by ribonucleoside-diphosphate reductase subunit M1: PgNI_06089; ribonucleoside-diphosphate reductase subunit M2: PgNI_09819.
Step 2: dADP => dATP. ATP + dADP <=> ADP + dATP (R01137, EC 2.7.4.6). Catalysed by nucleoside-diphosphate kinase: PgNI_02800.
Step 3: New starting compound: GDP => dGDP. dGDP + Thioredoxin disulfide + H2O <=> GDP + Thioredoxin (R02019, EC 1.17.4.1). Catalysed by ribonucleoside-diphosphate reductase subunit M1: PgNI_06089; ribonucleoside-diphosphate reductase subunit M2: PgNI_09819.
Step 4: dGDP => dGTP. ATP + dGDP <=> ADP + dGTP (R01857, EC 2.7.4.6). Catalysed by nucleoside-diphosphate kinase: PgNI_02800.
Step 5: New starting compound: CDP => dCDP. dCDP + Thioredoxin disulfide + H2O <=> Thioredoxin + CDP (R02024, EC 1.17.4.1). Catalysed by ribonucleoside-diphosphate reductase subunit M1: PgNI_06089; ribonucleoside-diphosphate reductase subunit M2: PgNI_09819.
Step 6: dCDP <=> dCTP. ATP + dCDP <=> ADP + dCTP (R02326, EC 2.7.4.6). Catalysed by nucleoside-diphosphate kinase: PgNI_02800.
Step 7: New starting compound: UDP => dUDP. Reaction R02018 (PgNI_06089, PgNI_09819), as in step 1 of reaction sequence 1.
Step 8: dUDP <=> dUTP. Reaction R02331 (PgNI_02800), as in step 2 of reaction sequence 1.

Reaction sequence 4 (genes listed for only part of it)
Step 1: L-Glutamine => Carbamoyl phosphate. 2 ATP + L-Glutamine + HCO3- + H2O <=> 2 ADP + Orthophosphate + L-Glutamate + Carbamoyl phosphate (R00575, EC 6.3.5.5). Catalysed by carbamoyl-phosphate synthase large subunit: PgNI_03016; carbamoyl-phosphate synthase small subunit: PgNI_03753; carbamoyl-phosphate synthase / aspartate carbamoyltransferase: PgNI_03967.
Step 2: Carbamoyl phosphate => N-Carbamoyl-L-aspartate. Carbamoyl phosphate + L-Aspartate <=> Orthophosphate + N-Carbamoyl-L-aspartate (R01397, EC 2.1.3.2). Catalysed by carbamoyl-phosphate synthase / aspartate carbamoyltransferase: PgNI_03967.
Step 3: N-Carbamoyl-L-aspartate <=> (S)-Dihydroorotate. (S)-Dihydroorotate + H2O <=> N-Carbamoyl-L-aspartate (R01993, EC 3.5.2.3). Catalysed by dihydroorotase: PgNI_10760.
Step 4: (S)-Dihydroorotate <=> Orotate. (S)-Dihydroorotate + Fumarate <=> Orotate + Succinate (R01867, EC 1.3.98.1). Catalysed by dihydroorotate dehydrogenase (fumarate): PgNI_07690. Alternatively: (S)-Dihydroorotate + Quinone <=> Orotate + Hydroquinone (R01868, EC 1.3.5.2). Catalysed by dihydroorotate dehydrogenase: PgNI_07395.
Step 5: Orotate + 5-Phospho-alpha-D-ribose 1-diphosphate <=> Orotidine 5'-phosphate. Orotidine 5'-phosphate + Diphosphate <=> Orotate + 5-Phospho-alpha-D-ribose 1-diphosphate (R01870, EC 2.4.2.10). Catalysed by orotate phosphoribosyltransferase: PgNI_07541.
Step 6: Orotidine 5'-phosphate => UMP. Reaction R00965. No gene is listed for this step.

Further reactions
3-Oxopropanoate => 3-Hydroxypropanoate. 3-Hydroxypropanoate + NADP+ <=> 3-Oxopropanoate + NADPH + H+ (R09289, EC 1.1.1.-). Catalysed by 3-hydroxy acid dehydrogenase / malonic semialdehyde reductase: PgNI_03279.
Uracil => UMP. UMP + Diphosphate <=> Uracil + 5-Phospho-alpha-D-ribose 1-diphosphate (R00966, EC 2.4.2.9). Catalysed by uracil phosphoribosyltransferase: PgNI_05996, PgNI_09467.
Uridine => UMP. ATP + Uridine <=> ADP + UMP (R00964, EC 2.7.1.48). Catalysed by uridine kinase: PgNI_06765.
Uridine => UMP. UTP + Uridine <=> UDP + UMP (R00967). Catalysed by uridine kinase: PgNI_06765.
Uridine => UMP. GTP + Uridine <=> GDP + UMP (R00968, EC 2.7.1.48). Catalysed by uridine kinase: PgNI_06765.
Uridine => UMP. ITP + Uridine <=> IDP + UMP (R00970). Catalysed by uridine kinase: PgNI_06765.
Uridine => Uracil. Uridine + H2O <=> Uracil + D-Ribose (R01080, EC 3.2.2.3). Catalysed by uridine nucleosidase: PgNI_03227.
Uridine => UMP. dGTP + Uridine <=> dGDP + UMP (R01880). Catalysed by uridine kinase: PgNI_06765.
Uridine => UMP. dTTP + Uridine <=> dTDP + UMP (R02097). Catalysed by uridine kinase: PgNI_06765.
Uridine => UMP. dCTP + Uridine <=> dCDP + UMP (R02327). Catalysed by uridine kinase: PgNI_06765.
Uridine => UMP. dUTP + Uridine <=> dUDP + UMP (R02332). Catalysed by uridine kinase: PgNI_06765.
UDP => UMP. UDP + H2O <=> UMP + Orthophosphate (R00155, EC 3.6.1.5). Catalysed by Golgi apyrase: PgNI_03278.
dUMP => dUDP. ATP + dUMP <=> ADP + dUDP (R02098, EC 2.7.4.9). Catalysed by dTMP kinase: PgNI_01496.
dUMP => Deoxyuridine. dUMP + H2O <=> Deoxyuridine + Orthophosphate (R02102, EC 3.1.3.89). Catalysed by 5'-deoxynucleotidase: PgNI_03553.
dTMP => Thymidine. dTMP + H2O <=> Thymidine + Orthophosphate (R01569, EC 3.1.3.89). Catalysed by 5'-deoxynucleotidase: PgNI_03553.
dTDP => dTMP. dTDP + H2O <=> dTMP + Orthophosphate (R02092, EC 3.6.1.5). Catalysed by Golgi apyrase: PgNI_03278.
dTTP => dTDP. dTTP + H2O <=> dTDP + Orthophosphate (R02095, EC 3.6.1.5). Catalysed by Golgi apyrase: PgNI_03278.
dTTP => dTMP. dTTP + H2O <=> dTMP + Diphosphate (R11323, EC 3.6.1.-). Catalysed by nucleoside triphosphate pyrophosphatase: PgNI_04245.
UTP => UDP. UTP + H2O <=> UDP + Orthophosphate (R00159, EC 3.6.1.5). Catalysed by Golgi apyrase: PgNI_03278.
UTP => UMP. UTP + H2O <=> UMP + Diphosphate (R00662, EC 3.6.1.-). Catalysed by nucleoside triphosphate pyrophosphatase: PgNI_04245.
CTP => CMP. CTP + H2O <=> CMP + Diphosphate (R00515, EC 3.6.1.-). Catalysed by nucleoside triphosphate pyrophosphatase: PgNI_04245.
Cytidine => CMP. ATP + Cytidine <=> ADP + CMP (R00513, EC 2.7.1.48). Catalysed by uridine kinase: PgNI_06765.
Cytidine => CMP. UTP + Cytidine <=> UDP + CMP (R00516). Catalysed by uridine kinase: PgNI_06765.
CMP <=> CDP. ATP + CMP <=> ADP + CDP (R00512, EC 2.7.4.14). Catalysed by UMP-CMP kinase: PgNI_03905.
CDP => CMP. CDP + H2O <=> CMP + Orthophosphate (R00514, EC 3.6.1.5). Catalysed by Golgi apyrase: PgNI_03278.
dCMP => dUMP. dCMP + H2O <=> dUMP + Ammonia (R01663, EC 3.5.4.12). Catalysed by dCMP deaminase: PgNI_07725.
dCMP => Deoxycytidine. dCMP + H2O <=> Deoxycytidine + Orthophosphate (R01664, EC 3.1.3.89). Catalysed by 5'-deoxynucleotidase: PgNI_03553.
dCMP <=> dCDP. ATP + dCMP <=> ADP + dCDP (R01665, EC 2.7.4.14). Catalysed by UMP-CMP kinase: PgNI_03905.
2'-Deoxy-5-hydroxymethylcytidine-5'-diphosphate => 2'-Deoxy-5-hydroxymethylcytidine-5'-triphosphate. 2'-Deoxy-5-hydroxymethylcytidine-5'-diphosphate + ATP <=> 2'-Deoxy-5-hydroxymethylcytidine-5'-triphosphate + ADP (R00139, EC 2.7.4.6). Catalysed by nucleoside-diphosphate kinase: PgNI_02800.
Deoxycytidine => Deoxyuridine. Deoxycytidine + H2O <=> Deoxyuridine + Ammonia (R02485, EC 3.5.4.5). Catalysed by cytidine deaminase: PgNI_06349.
Cytidine => CMP. GTP + Cytidine <=> GDP + CMP (R00517, EC 2.7.1.48). Catalysed by uridine kinase: PgNI_06765.
Cytidine => CMP. dATP + Cytidine <=> dADP + CMP (R01548). Catalysed by uridine kinase: PgNI_06765.
Cytidine => Uridine. Cytidine + H2O <=> Uridine + Ammonia (R01878, EC 3.5.4.5). Catalysed by cytidine deaminase: PgNI_06349.
Cytidine => CMP. dGTP + Cytidine <=> dGDP + CMP (R02091). Catalysed by uridine kinase: PgNI_06765.
Cytidine => CMP. dCTP + Cytidine <=> dCDP + CMP (R02371). Catalysed by uridine kinase: PgNI_06765.
Cytidine => CMP. dUTP + Cytidine <=> dUDP + CMP (R02372). Catalysed by uridine kinase: PgNI_06765.
CTP => CDP. CTP + H2O <=> CDP + Orthophosphate (R00569, EC 3.6.1.5). Catalysed by Golgi apyrase: PgNI_03278.

Name of this pathway: Pyrimidine metabolism - Pyricularia grisea
KEGG pathway pgri00240
Class: Metabolism > Nucleotide metabolism

Modules complete in this genome
Pyrimidine ribonucleotide biosynthesis, UMP => UDP/UTP,CDP/CTP (M00052)
Deoxyribonucleotide biosynthesis, ADP/GDP/CDP/UDP => dATP/dGTP/dCTP/dUTP (M00053)
Pyrimidine deoxyribonucleotide biosynthesis, UDP => dTTP (M00938)
